N(7)-methylguanine-tRNA biosynthesis in Microvirga brassicacearum

Class: tRNA modification. Proteins placed by automatic annotation (unreviewed entries).

Member: tRNA (guanine(46)-N(7))-methyltransferase (EC 2.1.1.33). Genes: trmB (FEZ63_06995, A0A5N3PE06)
  guanosine(46) in tRNA + S-adenosyl-L-methionine = N(7)-methylguanosine(46) in tRNA + S-adenosyl-L-homocysteine [RHEA:42708]
